Type II secretion/Type IV pili in Thermogutta terrifontis R1

Genome GCF_002277955.1 (Planctomycetota); 14 of 27 orthologous groups present.

- FimT, Type IV pilus assembly protein FimT or FimU (COG4970): THTE_RS01135 (WP_095413701.1, 404 aa), THTE_RS10320 (WP_095415366.1, 193 aa)
- GspD, Type II/type III secretion systems/type IV pilus secretin GspD/PulD/PilQ/YscC/InvG/EscC/HrcC,GspD/ SctC family (COG1450): THTE_RS05120 (WP_157731777.1, 1315 aa), THTE_RS10295 (WP_168175836.1, 568 aa), THTE_RS14245 (WP_095416053.1, 1495 aa), THTE_RS15255 (WP_095416244.1, 1406 aa), THTE_RS16235 (WP_095416422.1, 1050 aa)
- GspE, Type II secretion system/type IV pilus assembly ATPase GspE/PulE/PilB (COG2804): THTE_RS01155 (WP_095413705.1, 571 aa), THTE_RS01165 (WP_095413707.1, 572 aa), THTE_RS02255 (WP_095413910.1, 591 aa), THTE_RS04995 (WP_157731769.1, 406 aa), THTE_RS08045 (WP_095414944.1, 814 aa), THTE_RS10275 (WP_095415357.1, 582 aa), THTE_RS12405 (WP_237260135.1, 601 aa)
- GspF, Type II secretion system/type IV pilus membrane platform protein GspF/PulF/PilC (COG1459): THTE_RS01150 (WP_095413704.1, 444 aa), THTE_RS06240 (WP_168175797.1, 360 aa), THTE_RS06250 (WP_168175798.1, 362 aa), THTE_RS06925 (WP_095414745.1, 346 aa), THTE_RS10270 (WP_095415356.1, 399 aa), THTE_RS12400 (WP_095415732.1, 400 aa)
- GspL, Type II secretion system/type IV pilus alignment protein GspL/PulL/PilM (COG4972): THTE_RS10315 (WP_095415365.1, 371 aa), THTE_RS12370 (WP_095415726.1, 522 aa), THTE_RS14480 (WP_095416096.1, 923 aa)
- GspM, Type II secretion system/type IV pilus alignment protein GspM/PulM/PilN (COG3166): THTE_RS12370 (WP_095415726.1, 522 aa)
- GspO, Type II secretion system/type IV prepilin peptidase GspO/PulO/PilD (COG1989): THTE_RS02120 (WP_095413885.1, 424 aa), THTE_RS03665 (WP_095414159.1, 180 aa), THTE_RS18510 (WP_168175783.1, 295 aa)
- GspO, Type II secretion system/type IV prepilin peptidase GspO/PulO/PilD (COG2165): THTE_RS00320 (WP_095416707.1, 362 aa), THTE_RS00380 (WP_095416710.1, 327 aa), THTE_RS00770 (WP_095413633.1, 345 aa), THTE_RS01145 (WP_237260177.1, 316 aa), THTE_RS01200 (WP_095413714.1, 154 aa), THTE_RS01315 (WP_095413735.1, 390 aa), THTE_RS01560 (WP_095413782.1, 343 aa), THTE_RS01900 (WP_095413845.1, 366 aa), THTE_RS02135 (WP_095413888.1, 347 aa), THTE_RS02805 (WP_168175893.1, 377 aa), THTE_RS03260 (WP_095414092.1, 335 aa), THTE_RS03380 (WP_237260193.1, 340 aa), THTE_RS03630 (WP_095414153.1, 280 aa), THTE_RS04525 (WP_269467018.1, 356 aa), THTE_RS05020 (WP_207651784.1, 294 aa), THTE_RS05495 (WP_095416778.1, 366 aa), THTE_RS05910 (WP_095414566.1, 363 aa), THTE_RS05985 (WP_095414579.1, 363 aa), THTE_RS06210 (WP_095414618.1, 309 aa), THTE_RS06215 (WP_157731833.1, 393 aa), THTE_RS07920 (WP_095414922.1, 372 aa), THTE_RS09325 (WP_095415184.1, 367 aa), THTE_RS09335 (WP_095415185.1, 335 aa), THTE_RS11020 (WP_095416860.1, 352 aa), THTE_RS11545 (WP_095415581.1, 331 aa), THTE_RS11555 (WP_095415583.1, 336 aa), THTE_RS12385 (WP_095415729.1, 173 aa), THTE_RS12390 (WP_095415730.1, 272 aa), THTE_RS12395 (WP_095415731.1, 149 aa), THTE_RS12935 (WP_095415820.1, 353 aa), THTE_RS14170 (WP_095416040.1, 304 aa), THTE_RS15245 (WP_095416242.1, 326 aa), THTE_RS15845 (WP_095416349.1, 328 aa), THTE_RS15945 (WP_095416928.1, 361 aa), THTE_RS16445 (WP_168175881.1, 349 aa), THTE_RS16535 (WP_095416477.1, 334 aa), THTE_RS17690 (WP_207651738.1, 374 aa), THTE_RS17700 (WP_095416688.1, 358 aa)
- PulJ, Type II secretion system protein PulJ/XcpW (COG4795): THTE_RS06225 (WP_095414621.1, 199 aa), THTE_RS08120 (WP_095414958.1, 523 aa)
- PilO, Type II secretion system/type IV pilus alignment protein PilO (COG3167): THTE_RS12365 (WP_095415725.1, 320 aa)
- FimV, Type IV pilus assembly protein FimV (COG3170): THTE_RS11970 (WP_095415658.1, 703 aa), THTE_RS17325 (WP_095416624.1, 1219 aa)
- PilF, Type IV pilus assembly pilotin PilF, contains TPR repeats (COG3063): THTE_RS00460 (WP_095413575.1, 297 aa), THTE_RS01185 (WP_237260178.1, 113 aa), THTE_RS06650 (WP_168175801.1, 215 aa), THTE_RS14305 (WP_095416065.1, 1456 aa), THTE_RS14535 (WP_095416107.1, 1469 aa), THTE_RS15970 (WP_168175875.1, 303 aa), THTE_RS17220 (WP_095416603.1, 921 aa)
- PilT, Type IV pilus retraction ATPase PilT/PilU (COG2805): THTE_RS01160 (WP_095413706.1, 379 aa), THTE_RS02260 (WP_095413911.1, 382 aa)
- PilV, Type IV pilus minor pilin/pseudopilin PilV (COG4967): THTE_RS01130 (WP_095413700.1, 413 aa)
Not found in this genome: EpsS (COG6003), GspC (COG3031), GspN (COG6001), GspS (COG6002), ComE (COG4796), PilA (COG4969), PilE (COG4968), PilJ (COG6004), PilW (COG4966), PilX (COG4726), PilY1 (COG3419), PilX2 (COG6006), PilY2 (COG6005)
